Oxidative phosphorylation in Eudyptes chrysocome

Class: Energy metabolism. Proteins placed by automatic annotation (unreviewed entries).

Member: cytochrome-c oxidase (EC 7.1.1.9). Genes: CO1 (Q1EHR5), COI (Q2QCH2)
  4 Fe(II)-[cytochrome c] + O2 + 8 H(+)(in) = 4 Fe(III)-[cytochrome c] + 2 H2O + 4 H(+)(out) [RHEA:11436]
Other members. Genes: COX5A (FQV12_0013169, A0A8J4KLR5), COX7B (FQV12_0011329, A0A8J4KS47), COX4I1 (FQV12_0000170, A0A8J4KUF8), COX6A1 (FQV12_0012024, A0A8J4L3P5), COX7C (FQV12_0010914, A0A8J4NQP7)
